Mylk3
Organism: Mus musculus (translated from human by orthology)
Modification: phosphorylation
Evidence: text mining, prediction, high-throughput screens or automatic expansion of pathway diagrams; not curated as such by hand; the effect may be indirect
Protein name: Myosin light chain kinase 3

Proteins and sites reported downstream:
1. Myl2: Ser19 [RLIMS-P; PMID 27735862]